pinocembrin C-glucosylation

Organism: Salvia miltiorrhiza Bunge
Source: RedsageCyc enzyme list, placed on PMN pathways by enzyme name (computationally predicted pathway/genome database)

Steps:
1. (2S)-pinocembrin + a reduced [NADPH-hemoprotein reductase] + dioxygen => 2,5,7-trihydroxyflavanone + an oxidized [NADPH-hemoprotein reductase] + H2O (EC 1.14.14.162; RXN-14083)
   no enzyme is linked to this step in the database
2. 2,5,7-trihydroxyflavanone + H+ <=> 1-phenyl-3-(2,4,6-trihydroxyphenyl)propane-1,3-dione (RXN-14084; spontaneous)
3. UDP-α-D-glucose + 1-phenyl-3-(2,4,6-trihydroxyphenyl)propane-1,3-dione => 1-phenyl-3-(3-C-glucosyl-2,4,6-trihydroxyphenyl)propane-1,3-dione + UDP + H+ (EC 2.4.1.360; RXN-14085)
   enzyme: 1-phenyl-3-(2,4,6-trihydroxyphenyl)propane-1,3-dione 3-C-glucosyltransferase, encoded by SMIL_00006487, SMIL_00006488, SMIL_00006489, SMIL_00029769
4. 1-phenyl-3-(3-C-glucosyl-2,4,6-trihydroxyphenyl)propane-1,3-dione => 8-C-glucosyl chrysin + H2O (EC 4.2.1.M14; RXN-14087)
   no enzyme is linked to this step in the database
5. 1-phenyl-3-(3-C-glucosyl-2,4,6-trihydroxyphenyl)propane-1,3-dione => H+ + 6-C-glucosyl chrysin + H2O (EC 4.2.1.M14; RXN-14088)
   no enzyme is linked to this step in the database
   follows step 3

Genes (4): SMIL_00006487, SMIL_00006488, SMIL_00006489, SMIL_00029769

Identifier: PWY-7189
Synonyms: C-glucosylchrysin biosynthesis
Pathway class: Flavone Biosynthesis
Linked pathways: (2S)-pinocembrin -> pinobanksin biosynthesis
Expected taxonomic range: Viridiplantae
Expected taxonomic range: Viridiplantae
References: PMID 17404902, 1824129, 16651765, 12026171, 11172671, 20647377, 19411659, 16494903

Summary (from the reference record of this pathway):
C-glycosides are widespread in the plant kingdom and have been shown to occur in at least 20 families of angiosperms. Moreover, they have also been found in insects and microbes [PMID 17404902] and are attributed to a broad range of biological activities. They act as antioxidants [PMID 1824129], show antimicrobial activity [PMID 16651765], facilitate mycorrhizal symbioses [PMID 12026171], screen and protect from UV and are valuable agents in preventing lipoprotein oxidation and cancer development [PMID 11172671] in humans. C-glycosideflavonoids represent the largest group of C-glycosides in plants and are especially dominant in cereals such as maize, wheat and rice [PMID 17404902]. The special attachment of the aglycone directly to the C1 of the pyranose ring of a sugar confers high structural stability to the C-glycosides which even withstand acidic treatment. The pathway has been shown to proceed via 2-hydroxyflavanone precursors. This first committed reaction of the pathway is catalyzed by a flavanone 2-hydroxylase which hydoxylates the corresponding flavanones [PMID 20647377]. The C-glycosyltransferase only acts on the open form of the 2-hydroxyflavanones, i.e. dibenzoylmethane tautomers which are subsequently glycosylated in either the 6C or 8C position of the A ring [PMID 19411659]. In vitro experiments showed that upon acidic treatment the 2-hydroxyflavanone glucosides were dehydrated to the corresponding flavones forming a mixture of 6C and 8C-glycosylflavones. However, in planta experiments demonstrated the existence of a C-glycosylflavanone dehydratase which preferentially catalyzed the formation of 6C-glycosylflavones [PMID 19411659]. C-glycosylflavones extracted from rice revealed a pattern of β-D-glucose attached to 6C and β-D-arabinopyranose attached to 8C of the A-ring whereas in wheat the pattern was β-D-glucose in 6C and β-D-xylopyranose in the 8C position [PMID 16494903]. To date the characterized C-glycosyltransferases only act on UDP-α-D-glucose in vitro [PMID 19411659] and the question whether or not one or more C-glycosyltransferases are involved in the pathway remains to be shown. Besides 8C-hexosyl chrysin and 6C-hexosyl chrysin various other C-glycosylflavones in cereals are produced from either (2S)-naringenin (see C-glycosylflavone biosynthesis I) or eriodictyol (see C-glycosylflavone biosynthesis II).
